A KEGG organism pathway
Organism: Brucella abortus 2308 (Prokaryotes > Bacteria > Alphaproteobacteria > Brucella)
The steps and any description are KEGG's general ones. This genome's genes are matched to them by orthology.

[Reactions]
- Palmitoyl-CoA => Hexadecanoic acid. Palmitoyl-CoA + H2O <=> CoA + Hexadecanoic acid (R01274, EC 3.1.2.2, 3.1.2.20, 3.1.2.-). Catalysed by acyl-CoA thioesterase I: BAB1_0081; acyl-CoA thioesterase II: BAB1_1897; acyl-CoA thioesterase: BAB1_1528.

The pathway described above: Biosynthesis of unsaturated fatty acids - Brucella abortus 2308
KEGG pathway bmf01040
Class: Metabolism > Lipid metabolism
